Glycine, serine, alanine, and threonine metabolism in Paraclostridium bifermentans Cbm
Subsystem of AGORA2 Paraclostridium bifermentans Cbm, a genome-scale metabolic model of Paraclostridium bifermentans Cbm, version 2.01. It holds 12 reactions and 12 genes.
Reactions are grouped by the subsystem they have in other AGORA2 strains.

1. aspartate-semialdehyde dehydrogenase (ASAD), EC 1.2.1.11
   L-Aspartate 4-semialdehyde + Nicotinamide adenine dinucleotide phosphate + hydrogenphosphate <-> 4-Phospho-L-aspartate + proton + Nicotinamide adenine dinucleotide phosphate - reduced  (cytoplasm)
   Genes: Paraclostridium_bifermentans_Cbm__.RAST.CDS.1033

2. aspartate kinase (ASPK), EC 2.7.2.4
   L-aspartate + ATP <-> 4-Phospho-L-aspartate + ADP  (cytoplasm)
   Genes: Paraclostridium_bifermentans_Cbm__.RAST.CDS.1102

3. 3-Phospho-D-glycerateNAD+ 2-oxidoreductase (PGCDr), EC 1.1.1.95
   3-Phospho-D-glycerate + Nicotinamide adenine dinucleotide <-> 3-phosphonatooxypyruvate(3-) + proton + Nicotinamide adenine dinucleotide - reduced  (cytoplasm)
   Genes: Paraclostridium_bifermentans_Cbm__.RAST.CDS.1796

4. Phosphoserine Phosphatase (L-Serine) (PSP_L), EC 3.1.3.3
   Water + O-Phospho-L-serine -> hydrogenphosphate + L-serine  (cytoplasm)
   Genes: Paraclostridium_bifermentans_Cbm__.RAST.CDS.2318 or Paraclostridium_bifermentans_Cbm__.RAST.CDS.2456

5. Glycine Hydroxymethyltransferase, Reversible (GHMT2r), EC 2.1.2.1
   L-serine + 5,6,7,8-Tetrahydrofolate <-> Glycine + Water + 5,10-Methylenetetrahydrofolate  (cytoplasm)
   Genes: Paraclostridium_bifermentans_Cbm__.RAST.CDS.2667

6. glycine-cleavage complex (GCCa), EC 1.4.4.2
   Glycine + proton + Lipoylprotein -> S-Aminomethyldihydrolipoylprotein + Carbon dioxide  (cytoplasm)
   Genes: Paraclostridium_bifermentans_Cbm__.RAST.CDS.26

7. glycine cleavage complex (GCCb), EC 2.1.2.10
   S-Aminomethyldihydrolipoylprotein + 5,6,7,8-Tetrahydrofolate -> Dihydrolipolprotein + 5,10-Methylenetetrahydrofolate + Ammonium  (cytoplasm)
   Genes: Paraclostridium_bifermentans_Cbm__.RAST.CDS.2597 and unknown gene

8. glycine-cleavage complex (GCCc), EC 1.8.1.4
   Dihydrolipolprotein + Nicotinamide adenine dinucleotide -> proton + Lipoylprotein + Nicotinamide adenine dinucleotide - reduced  (cytoplasm)
   Genes: Paraclostridium_bifermentans_Cbm__.RAST.CDS.2591 or (unknown gene and Paraclostridium_bifermentans_Cbm__.RAST.CDS.2597) or (unknown gene and Paraclostridium_bifermentans_Cbm__.RAST.CDS.2597 and Paraclostridium_bifermentans_Cbm__.RAST.CDS.26)

9. glycine C-acetyltransferase (GLYAT), EC 2.3.1.29
   Acetyl-CoA + Glycine <-> L-2-amino-3-oxobutanoic acid + Coenzyme A  (cytoplasm)
   Genes: Paraclostridium_bifermentans_Cbm__.RAST.CDS.1884

10. L-threonine dehydrogenase (THRD), EC 1.1.1.103
   Nicotinamide adenine dinucleotide + L-threonine -> L-2-amino-3-oxobutanoic acid + proton + Nicotinamide adenine dinucleotide - reduced  (cytoplasm)
   Genes: Paraclostridium_bifermentans_Cbm__.RAST.CDS.1885

11. L-Threonine Deaminase (THRD_L), EC 4.3.1.19
   L-threonine -> 2-Oxobutanoate + Ammonium  (cytoplasm)
   Genes: Paraclostridium_bifermentans_Cbm__.RAST.CDS.1414

12. 2-Oxobutanoate Dehydrogenase, Cytosolic (OBDHc)
   2-Oxobutanoate + Coenzyme A + Nicotinamide adenine dinucleotide -> Carbon dioxide + Nicotinamide adenine dinucleotide - reduced + Propanoyl-CoA  (cytoplasm)